L-histidine biosynthesis in Aureibacillus halotolerans

Class: Amino-acid biosynthesis. Proteins placed by automatic annotation (unreviewed entries).

Sub-pathway: L-histidine from 5-phospho-alpha-D-ribose 1-diphosphate
Step 1 of 9: ATP phosphoribosyltransferase (EC 2.4.2.17). Genes: hisG (EV213_11562, A0A4R6TY67)
  1-(5-phospho-beta-D-ribosyl)-ATP + diphosphate = 5-phospho-alpha-D-ribose 1-diphosphate + ATP [RHEA:18473]
Step 3 of 9: phosphoribosyl-AMP cyclohydrolase (EC 3.5.4.19); phosphoribosyl-ATP diphosphatase (EC 3.6.1.31). Genes: hisI (EV213_11568, A0A4R6TYG7)
  1-(5-phospho-beta-D-ribosyl)-5'-AMP + H2O = 1-(5-phospho-beta-D-ribosyl)-5-[(5-phospho-beta-D-ribosylamino)methylideneamino]imidazole-4-carboxamide [RHEA:20049]
  1-(5-phospho-beta-D-ribosyl)-ATP + H2O = 1-(5-phospho-beta-D-ribosyl)-5'-AMP + diphosphate + H(+) [RHEA:22828]
Step 4 of 9: 1-(5-phosphoribosyl)-5-[(5-phosphoribosylamino)methylideneamino]imidazole-4-carboxamide isomerase (EC 5.3.1.16). Genes: hisA (EV213_11566, A0A4R6TXC2)
  1-(5-phospho-beta-D-ribosyl)-5-[(5-phospho-beta-D-ribosylamino)methylideneamino]imidazole-4-carboxamide = 5-[(5-phospho-1-deoxy-D-ribulos-1-ylimino)methylamino]-1-(5-phospho-beta-D-ribosyl)imidazole-4-carboxamide [RHEA:15469]
Step 5 of 9: imidazole glycerol-phosphate synthase (EC 4.3.2.10). Genes: hisF (EV213_11567, A0A4R6U1L2)
  5-[(5-phospho-1-deoxy-D-ribulos-1-ylimino)methylamino]-1-(5-phospho-beta-D-ribosyl)imidazole-4-carboxamide + L-glutamine = D-erythro-1-(imidazol-4-yl)glycerol 3-phosphate + 5-amino-1-(5-phospho-beta-D-ribosyl)imidazole-4-carboxamide + L-glutamate + H(+) [RHEA:24793]
Step 5 of 9: imidazole glycerol-phosphate synthase (EC 4.3.2.10); glutaminase (EC 3.5.1.2). Genes: hisH (EV213_11565, A0A4R6TW81)
  5-[(5-phospho-1-deoxy-D-ribulos-1-ylimino)methylamino]-1-(5-phospho-beta-D-ribosyl)imidazole-4-carboxamide + L-glutamine = D-erythro-1-(imidazol-4-yl)glycerol 3-phosphate + 5-amino-1-(5-phospho-beta-D-ribosyl)imidazole-4-carboxamide + L-glutamate + H(+) [RHEA:24793]
  L-glutamine + H2O = L-glutamate + NH4(+) [RHEA:15889]
Step 6 of 9: imidazoleglycerol-phosphate dehydratase (EC 4.2.1.19). Genes: hisB (EV213_11564, A0A4R6TUD2)
  D-erythro-1-(imidazol-4-yl)glycerol 3-phosphate = 3-(imidazol-4-yl)-2-oxopropyl phosphate + H2O [RHEA:11040]
Step 7 of 9: histidinol-phosphate transaminase (EC 2.6.1.9). Genes: hisC (EV213_10399, A0A4R6U5M0)
  L-histidinol phosphate + 2-oxoglutarate = 3-(imidazol-4-yl)-2-oxopropyl phosphate + L-glutamate [RHEA:23744]
Step 8 of 9: histidinol-phosphatase (EC 3.1.3.15). Genes: EV213_105200 (A0A4R6UCP2)
  L-histidinol phosphate + H2O = L-histidinol + phosphate [RHEA:14465]
Step 9 of 9: histidinol dehydrogenase (EC 1.1.1.23). Genes: hisD (EV213_11563, A0A4R6TTH4)
  L-histidinol + 2 NAD(+) + H2O = L-histidine + 2 NADH + 3 H(+) [RHEA:20641]

Not placed at a step:
Other members. Genes: hisZ (EV213_11561, A0A4R6TTH0)
